L-valine biosynthesis in Parapedobacter composti

Class: Amino-acid biosynthesis. Proteins placed by automatic annotation (unreviewed entries).

Sub-pathway: L-valine from pyruvate
Step 1 of 4: acetolactate synthase (EC 2.2.1.6). Genes: SAMN05421747_101215 (A0A1I1E185), SAMN05421747_101216 (A0A1I1E5C9)
  2 pyruvate + H(+) = (2S)-2-acetolactate + CO2 [RHEA:25249]
Step 3 of 4: dihydroxy-acid dehydratase (EC 4.2.1.9). Genes: ilvD (SAMN05421747_101217, A0A1I1DZU9)
  (2R)-2,3-dihydroxy-3-methylbutanoate = 3-methyl-2-oxobutanoate + H2O [RHEA:24809]
  (2R,3R)-2,3-dihydroxy-3-methylpentanoate = (S)-3-methyl-2-oxopentanoate + H2O [RHEA:27694]
Step 3 of 4: dihydroxy-acid dehydratase (EC 4.2.1.9). Genes: ilvD (SAMN05421747_1182, A0A1I1L7H5)
  (2R,3R)-2,3-dihydroxy-3-methylpentanoate = (S)-3-methyl-2-oxopentanoate + H2O [RHEA:27694]
  (2R)-2,3-dihydroxy-3-methylbutanoate = 3-methyl-2-oxobutanoate + H2O [RHEA:24809]
Step 4 of 4: branched-chain-amino-acid transaminase (EC 2.6.1.42). Genes: ilvE (SAMN05421747_101218, A0A1I1E067)
  L-isoleucine + 2-oxoglutarate = (S)-3-methyl-2-oxopentanoate + L-glutamate [RHEA:24801]
  L-leucine + 2-oxoglutarate = 4-methyl-2-oxopentanoate + L-glutamate [RHEA:18321]
  L-valine + 2-oxoglutarate = 3-methyl-2-oxobutanoate + L-glutamate [RHEA:24813]
Step 4 of 4: branched-chain-amino-acid transaminase (EC 2.6.1.42). Genes: SAMN05421747_102108 (A0A1I1EY56)
  L-valine + 2-oxoglutarate = 3-methyl-2-oxobutanoate + L-glutamate [RHEA:24813]
  L-leucine + 2-oxoglutarate = 4-methyl-2-oxopentanoate + L-glutamate [RHEA:18321]
  L-isoleucine + 2-oxoglutarate = (S)-3-methyl-2-oxopentanoate + L-glutamate [RHEA:24801]

Not placed at a step:
Other members. Genes: SAMN05421747_101213 (A0A1I1E579)
